# Spliceosome - Pomacea canaliculata (golden apple snail)
KEGG pathway pcan03040
Organism: Pomacea canaliculata (golden apple snail) (Eukaryotes > Animals > other Protostomes > Mollusks)
Derived from the reference map by orthology, which does not show that the pathway is active here.
Class: Genetic Information Processing > Transcription

Genes
- 112569711: U1 spliceosomal RNA [K14276]
- 112558407: U1 spliceosomal RNA [K14276]
- 112569714: U1 spliceosomal RNA [K14276]
- 112555986: U1 spliceosomal RNA [K14276]
- 112554742: U2 spliceosomal RNA [K14277]
- 112573012: U2 spliceosomal RNA [K14277]
- 112563409: U2 spliceosomal RNA [K14277]
- 112554743: U2 spliceosomal RNA [K14277]
- 112563412: U2 spliceosomal RNA [K14277]
- 112558414: U4 spliceosomal RNA [K14278]
- 112553811: U5 spliceosomal RNA [K14279]
- 112553813: U5 spliceosomal RNA [K14279]
- 112553819: U5 spliceosomal RNA [K14279]
- 112553798: U5 spliceosomal RNA [K14279]
- 112554745: U6 spliceosomal RNA [K14280]
- 112565352: probable ATP-dependent RNA helicase DDX46 [K12811; EC 5.6.2.7]
- 112574665: spliceosome RNA helicase DDX39B [K12812; EC 5.6.2.7]
- 112575205: pre-mRNA-splicing factor ATP-dependent RNA helicase DHX16-like [K12813; EC 5.6.2.6]
- 112553201: pre-mRNA-splicing factor ATP-dependent RNA helicase PRP16-like [K12815; EC 5.6.2.6]
- 112565637: pre-mRNA-processing factor 17-like isoform X1 [K12816]
- 112572097: pre-mRNA-splicing factor 18-like [K12817]
- 112564536: LOW QUALITY PROTEIN: ATP-dependent RNA helicase DHX8-like [K12818; EC 5.6.2.6]
- 112564537: LOW QUALITY PROTEIN: ATP-dependent RNA helicase DHX8-like [K12818; EC 5.6.2.6]
- 112561882: pre-mRNA-splicing factor ATP-dependent RNA helicase DEAH1-like [K12818; EC 5.6.2.6]
- 112561906: LOW QUALITY PROTEIN: ATP-dependent RNA helicase DEAH12, chloroplastic-like [K12818; EC 5.6.2.6]
- 112561498: LOW QUALITY PROTEIN: ATP-dependent RNA helicase DEAH11, chloroplastic-like [K12818; EC 5.6.2.6]
- 112564089: LOW QUALITY PROTEIN: pre-mRNA-splicing factor SLU7-like [K12819]
- 112564857: pre-mRNA-splicing factor SLU7-like isoform X1 [K12819]
- 112564182: putative pre-mRNA-splicing factor ATP-dependent RNA helicase PRP1 isoform X1 [K12820; EC 5.6.2.6]
- 112553152: small nuclear ribonucleoprotein-associated protein B'-like [K11086]
- 112576659: small nuclear ribonucleoprotein Sm D1-like [K11087]
- 112569907: small nuclear ribonucleoprotein Sm D2 [K11096]
- 112562852: small nuclear ribonucleoprotein Sm D3-like [K11088]
- 112571431: small nuclear ribonucleoprotein F [K11098]
- 112564315: probable small nuclear ribonucleoprotein G [K11099]
- 112560092: U1 small nuclear ribonucleoprotein 70 kDa-like [K11093]
- 112560599: U2 small nuclear ribonucleoprotein B''-like [K11091]
- 112559756: U1 small nuclear ribonucleoprotein C-like isoform X1 [K11095]
- 112564808: LOW QUALITY PROTEIN: pre-mRNA-processing factor 40 homolog A-like [K12821]
- 112563567: LOW QUALITY PROTEIN: pre-mRNA-processing factor 40 homolog A-like [K12821]
- 112569872: RNA-binding protein 25-like isoform X1 [K12822]
- 112563503: transcription elongation regulator 1-like isoform X1 [K12824]
- 112561246: RNA-binding protein cabeza-like isoform X1 [K13098]
- 112573223: U2 small nuclear ribonucleoprotein A'-like [K11092]
- 112555266: splicing factor 3A subunit 1-like [K12825]
- 112560796: LOW QUALITY PROTEIN: splicing factor 3A subunit 2-like [K12826]
- 112565566: splicing factor 3A subunit 3-like [K12827]
- 112565270: splicing factor 3B subunit 1-like isoform X1 [K12828]
- 112571334: splicing factor 3B subunit 2-like isoform X1 [K12829]
- 112577079: splicing factor 3B subunit 3-like [K12830]
- 112556712: splicing factor 3B subunit 4-like [K12831]
- 112563244: splicing factor 3B subunit 6-like protein [K12833]
- 112564959: PHD finger-like domain-containing protein 5A [K12834]
- 112563561: LOW QUALITY PROTEIN: ATP-dependent RNA helicase DDX42-like [K12835; EC 5.6.2.7]
- 112569015: splicing factor U2AF 35 kDa subunit-like isoform X1 [K12836]
- 112565147: splicing factor U2AF 50 kDa subunit-like [K12837]
- 112564452: poly(U)-binding-splicing factor half pint-like isoform X1 [K12838]
- 112561551: survival of motor neuron-related-splicing factor 30-like [K12839]
- 112571594: splicing factor 45-like isoform X1 [K12840]
- 112573271: calcium homeostasis endoplasmic reticulum protein-like isoform X1 [K12841]
- 112555922: U2 snRNP-associated SURP motif-containing protein-like isoform X1 [K12842]
- 112575875: U6 snRNA-associated Sm-like protein LSm2 [K12621]
- 112571948: U6 snRNA-associated Sm-like protein LSm3 [K12622]
- 112573808: U6 snRNA-associated Sm-like protein LSm4 [K12623]
- 112553387: U6 snRNA-associated Sm-like protein LSm5 [K12624]
- 112553807: U6 snRNA-associated Sm-like protein LSm6 [K12625]
- 112556796: U6 snRNA-associated Sm-like protein LSm7 [K12626]
- 112572181: U6 snRNA-associated Sm-like protein LSm8 [K12627]
- 112556801: LOW QUALITY PROTEIN: U4/U6 small nuclear ribonucleoprotein Prp3-like [K12843]
- 112576071: U4/U6 small nuclear ribonucleoprotein Prp4-like [K12662]
- 112558262: peptidyl-prolyl cis-trans isomerase H-like [K09567; EC 5.2.1.8]
- 112572515: U4/U6 small nuclear ribonucleoprotein Prp31-like [K12844]
- 112575648: NHP2-like protein 1 [K12845]
- 112564657: U4/U6.U5 small nuclear ribonucleoprotein 27 kDa protein-like [K12846]
- 112573423: U4/U6.U5 tri-snRNP-associated protein 2-like [K12847]
- 112570789: LOW QUALITY PROTEIN: U4/U6.U5 tri-snRNP-associated protein 1-like [K11984]
- 112559309: zinc finger matrin-type protein 2-like [K12848]
- 112573200: pre-mRNA-splicing factor 38A-like [K12849]
- 112575871: pre-mRNA-splicing factor 38B-like [K12850]
- 112563875: 116 kDa U5 small nuclear ribonucleoprotein component-like [K12852]
- 112563560: U5 small nuclear ribonucleoprotein 200 kDa helicase-like [K12854; EC 5.6.2.6]
- 112562843: pre-mRNA-processing factor 6-like [K12855]
- 112561999: pre-mRNA-processing-splicing factor 8 [K12856]
- 112561311: U5 small nuclear ribonucleoprotein 40 kDa protein-like [K12857]
- 112563759: probable ATP-dependent RNA helicase DDX23 [K12858; EC 5.6.2.7]
- 112560554: thioredoxin-like protein 4A [K12859]
- 112562167: LOW QUALITY PROTEIN: pre-mRNA-processing factor 19-like [K10599; EC 2.3.2.27]
- 112566401: cell division cycle 5-like protein [K12860]
- 112563212: pre-mRNA-splicing factor SPF27-like [K12861]
- 112559014: pleiotropic regulator 1-like [K12862]
- 112555170: protein CWC15 homolog [K12863]
- 112576939: LOW QUALITY PROTEIN: beta-catenin-like protein 1 [K12864]
- 112557915: heat shock cognate 71 kDa protein [K03283]
- 112567142: heat shock protein 70 B2-like [K03283]
- 112568024: heat shock protein 70 B2-like [K03283]
- 112568033: heat shock protein 70 B2-like [K03283]
- 112556942: polyglutamine-binding protein 1-like isoform X1 [K12865]
- 112564656: WW domain-binding protein 11-like [K12866]
- 112570618: LOW QUALITY PROTEIN: SNW domain-containing protein 1-like [K06063]
- 112574950: pre-mRNA-splicing factor SYF1-like [K12867]
- 112566944: pre-mRNA-splicing factor syf2-like [K12868]
- 112566048: pre-mRNA-splicing factor SYF2-like [K12868]
- 112569911: LOW QUALITY PROTEIN: crooked neck-like protein 1 [K12869]
- 112571687: pre-mRNA-splicing factor ISY1 homolog [K12870]
- 112572419: peptidyl-prolyl cis-trans isomerase-like 1 [K12733; EC 5.2.1.8]
- 112573400: LOW QUALITY PROTEIN: peptidyl-prolyl cis-trans isomerase E-like [K09564; EC 5.2.1.8]
- 112554907: coiled-coil domain-containing protein 12-like [K12871]
- 112553291: pre-mRNA-splicing factor RBM22-like [K12872]
- 112553296: LOW QUALITY PROTEIN: pre-mRNA-splicing factor RBM22-like [K12872]
- 112556780: protein BUD31 homolog [K12873]
- 112573477: RNA helicase aquarius-like [K12874]
- 112553409: apoptotic chromatin condensation inducer in the nucleus-like [K12875]
- 112570197: LOW QUALITY PROTEIN: eukaryotic initiation factor 4A-III-like [K13025; EC 5.6.2.7]
- 112554306: RNA-binding protein 8A-like [K12876]
- 112574180: protein mago nashi homolog [K12877]
- 112574183: protein mago nashi homolog [K12877]
- 112573295: THO complex subunit 1-like [K12878]
- 112560878: THO complex subunit 2-like isoform X1 [K12879]
- 112564095: THO complex subunit 3-like [K12880]
- 112571354: THO complex subunit 4-like [K12881]
- 112553643: nuclear cap-binding protein subunit 1-like [K12882]
- 112555688: nuclear cap-binding protein subunit 2-like [K12883]
- 112556971: heterogeneous nuclear ribonucleoprotein A3 homolog 1-like isoform X1 [K12741]
- 112556972: heterogeneous nuclear ribonucleoprotein A3-like isoform X1 [K12741]
- 112557124: heterogeneous nuclear ribonucleoprotein A3-like [K12741]
- 112553940: heterogeneous nuclear ribonucleoprotein K-like isoform X1 [K12886]
- 112562206: serine/arginine-rich splicing factor 1-like isoform X1 [K12890]
- 112559884: serine/arginine-rich splicing factor 2-like [K12891]
- 112559957: RNA-binding protein 1-like isoform X1 [K12892]
- 112559951: RNA-binding protein 1-like [K12892]
- 112570754: serine/arginine-rich splicing factor 6-like [K12893]
- 112559165: serine/arginine-rich splicing factor 7-like isoform X1 [K12896]
- 112558665: transformer-2 protein homolog beta-like isoform X1 [K12896]
- 112558666: serine/arginine-rich splicing factor 7-like [K12896]
- 112565086: transformer-2 protein homolog alpha-like isoform X1 [K12897]
- 112565330: LOW QUALITY PROTEIN: serine/arginine-rich splicing factor 10-like [K12900]
